Cell cycle organisation > DNA replication > elongation > single-stranded-DNA binding RPA complex
Sorghum bicolor, MapMan bin assignment (PLAZA 5.0)

Identifier: 13.2.3.5
Parent bin: Cell cycle organisation > DNA replication > elongation
Child terms with annotated genes: Cell cycle organisation > DNA replication > elongation > single-stranded-DNA binding RPA complex > component RPA1 (6); Cell cycle organisation > DNA replication > elongation > single-stranded-DNA binding RPA complex > component RPA2 (7); Cell cycle organisation > DNA replication > elongation > single-stranded-DNA binding RPA complex > component RPA3 (1)

Cell cycle organisation > DNA replication > elongation > single-stranded-DNA binding RPA complex > component RPA1 (6):
- LOC8056064 (replication protein A 70 kDa DNA-binding subunit C)
- LOC8056889 (replication protein A 70 kDa DNA-binding subunit B)
- LOC8068669 (replication protein A 70 kDa DNA-binding subunit C)
- LOC8068670 (replication protein A 70 kDa DNA-binding subunit C)
- LOC8081933 (replication protein A 70 kDa DNA-binding subunit A)
- Sobic.009G012400

Cell cycle organisation > DNA replication > elongation > single-stranded-DNA binding RPA complex > component RPA2 (7):
- LOC110437599 (uncharacterized LOC110437599)
- LOC110434628 (replication protein A 32 kDa subunit B-like)
- Sobic.006G042000
- Sobic.002G138900
- LOC8086154 (replication protein A 32 kDa subunit B)
- LOC8056246 (replication protein A 32 kDa subunit A)
- LOC110430882 (replication protein A 32 kDa subunit C-like)

Cell cycle organisation > DNA replication > elongation > single-stranded-DNA binding RPA complex > component RPA3 (1):
- LOC8085804 (replication protein A 14 kDa subunit)
